LPS core biosynthesis in Seonamhaeicola sediminis

Class: Bacterial outer membrane biogenesis. Proteins placed by automatic annotation (unreviewed entries).

Member: lipid IVA 3-deoxy-D-manno-octulosonic acid transferase (EC 2.4.99.12). Genes: E1J38_009665 (A0A562YC90)
  lipid IVA (E. coli) + CMP-3-deoxy-beta-D-manno-octulosonate = alpha-Kdo-(2->6)-lipid IVA (E. coli) + CMP + H(+) [RHEA:28066]
